A KEGG organism pathway
Organism: Aegilops tauschii (wheat D) (Eukaryotes > Plants > Monocots > Grass family)
The steps and any description are KEGG's general ones. This genome's genes are matched to them by orthology.

Genes
* 109783994: 30S ribosomal protein S1, chloroplastic [K02945]
* 109745344: uncharacterized protein LOC109745344 isoform X1 [K02945]
* 109756479: uncharacterized protein LOC109756479 [K02945]
* 109735364: uncharacterized protein LOC109735364 [K02988]
* 109743185: uncharacterized protein LOC109743185 [K02988]
* 109732322: uncharacterized protein LOC109732322 [K02988]
* 109763823: 30S ribosomal protein S6 alpha, chloroplastic [K02990]
* 109763975: uncharacterized protein LOC109763975 [K02990]
* 109763976: uncharacterized protein LOC109763976 [K02990]
* 109763977: uncharacterized protein LOC109763977 [K02990]
* 109763978: uncharacterized protein LOC109763978 [K02990]
* 109732011: uncharacterized protein LOC109732011 [K02990]
* 109760893: 30S ribosomal protein S9, chloroplastic [K02996]
* 109742575: uncharacterized protein LOC109742575 [K02996]
* 109766060: uncharacterized protein LOC109766060 isoform X1 [K02996]
* 109731412: uncharacterized protein LOC109731412 [K02946]
* 109773351: uncharacterized protein LOC109773351 [K02946]
* 109772851: uncharacterized protein LOC109772851 isoform X1 [K02946]
* 109768027: uncharacterized protein LOC109768027 [K02948]
* 109768348: probable ribosomal protein S11, mitochondrial [K02948]
* 109773568: uncharacterized protein LOC109773568 [K02948]
* 109776441: 30S ribosomal protein S13, chloroplastic [K02952]
* 109747676: 30S ribosomal protein S13, chloroplastic-like [K02952]
* 109762410: LOW QUALITY PROTEIN: uncharacterized protein LOC109762410 [K02954]
* 109758833: 30S ribosomal protein S16-2, chloroplastic/mitochondrial-like [K02959]
* 109772268: 30S ribosomal protein S16-2, chloroplastic/mitochondrial-like [K02959]
* 109776700: uncharacterized protein LOC109776700 [K02961]
* 109766784: uncharacterized protein LOC109766784 [K02961]
* 109748952: uncharacterized protein LOC109748952 [K02961]
* 109775199: 30S ribosomal protein S17, chloroplastic [K02961]
* 109766783: uncharacterized protein LOC109766783 [K02965]
* 109736551: 30S ribosomal protein S20, chloroplastic [K02968]
* 109742590: uncharacterized protein LOC109742590 [K02970]
* 109744549: uncharacterized protein LOC109744549 [K02970]
* 109767790: 40S ribosomal protein S2-3-like isoform X1 [K02981]
* 109781162: 40S ribosomal protein S2-3-like [K02981]
* 109754434: 40S ribosomal protein S2-3-like [K02981]
* 109755155: 40S ribosomal protein S3-3-like [K02985]
* 109747619: 40S ribosomal protein S3-3-like [K02985]
* 109771324: 40S ribosomal protein S3a [K02984]
* 109746757: 40S ribosomal protein S4-like [K02987]
* 109774217: 40S ribosomal protein S4 [K02987]
* 109731447: 40S ribosomal protein S5 [K02989]
* 109776568: 40S ribosomal protein S6-2-like [K02991]
* 109754285: 40S ribosomal protein S6-like [K02991]
* 109754296: 40S ribosomal protein S6 [K02991]
* 109785445: 40S ribosomal protein S7 [K02993]
* 109767165: 40S ribosomal protein S7 [K02993]
* 109745038: 40S ribosomal protein S8 [K02995]
* 109750960: 40S ribosomal protein S9-2-like [K02997]
* 109754201: 40S ribosomal protein S9-2 [K02997]
* 109775994: 40S ribosomal protein S10-1 [K02947]
* 109748055: 40S ribosomal protein S10-1-like [K02947]
* 109778153: 40S ribosomal protein S11-like [K02949]
* 109782915: 40S ribosomal protein S11 [K02949]
* 109732568: 40S ribosomal protein S12-like [K02951]
* 109768052: 40S ribosomal protein S12 [K02951]
* 109750477: 40S ribosomal protein S13-1 [K02953]
* 109778866: 40S ribosomal protein S13-1-like [K02953]
* 109782412: 40S ribosomal protein S14-3 [K02955]
* 109768570: 40S ribosomal protein S14 [K02955]
* 109768571: 40S ribosomal protein S14 [K02955]
* 109768572: 40S ribosomal protein S14 [K02955]
* 109757899: 40S ribosomal protein S15 [K02958]
* 109763996: 40S ribosomal protein S15-like [K02958]
* 109741875: 40S ribosomal protein S15-like [K02958]
* 109741611: 40S ribosomal protein S15-like [K02958]
* 109738686: 40S ribosomal protein S15a-5-like [K02957]
* 109745097: 40S ribosomal protein S15a-1 [K02957]
* 109748274: 40S ribosomal protein S15a-1 [K02957]
* 109753668: 40S ribosomal protein S15a-5-like [K02957]
* 109747315: 40S ribosomal protein S16 [K02960]
* 109763665: 40S ribosomal protein S16-like [K02960]
* 109773626: 40S ribosomal protein S16-like [K02960]
* 109744271: 40S ribosomal protein S17-3-like [K02962]
* 109768723: 40S ribosomal protein S18 [K02964]
* 109773375: 40S ribosomal protein S18-like [K02964]
* 109782173: uncharacterized protein LOC109782173 [K02964]
* 109732206: 40S ribosomal protein S19 [K02966]
* 109764556: 40S ribosomal protein S20 [K02969]
* 109784502: 40S ribosomal protein S20-like [K02969]
* 109769435: 40S ribosomal protein S20-like isoform X1 [K02969]
* 109774232: 40S ribosomal protein S21-like [K02971]
* 109733271: 40S ribosomal protein S21 [K02971]
* 109762349: 40S ribosomal protein S23 [K02973]
* 109768243: 40S ribosomal protein S23 [K02973]
* 109744066: 40S ribosomal protein S23 [K02973]
* 109734772: 40S ribosomal protein S24-1 [K02974]
* 109742412: 40S ribosomal protein S24-1-like [K02974]
* 109761302: 40S ribosomal protein S24-1-like [K02974]
* 109776354: 40S ribosomal protein S25-2 [K02975]
* 109734490: 40S ribosomal protein S25-like [K02975]
* 109784266: 40S ribosomal protein S25-4-like [K02975]
* 109774321: 40S ribosomal protein S25-2 [K02975]
* 109757261: uncharacterized protein LOC109757261 isoform X1 [K02975]
* 109763354: 40S ribosomal protein S26-like [K02976]
* 109742661: 40S ribosomal protein S26-like [K02976]
* 109742662: 40S ribosomal protein S26-like [K02976]
* 109742663: 40S ribosomal protein S26-like [K02976]
* 109751480: 40S ribosomal protein S27 [K02978]
* 109785791: 40S ribosomal protein S27 [K02978]
* 109787297: 40S ribosomal protein S27-like [K02978]
* 109743565: 40S ribosomal protein S27 [K02978]
* 109785737: ubiquitin-40S ribosomal protein S27a [K02977]
* 109751331: ubiquitin-40S ribosomal protein S27a-2-like [K02977]
* 109751332: ubiquitin-40S ribosomal protein S27a-like [K02977]
* 109766774: 40S ribosomal protein S28 [K02979]
* 109766775: 40S ribosomal protein S28 [K02979]
* 109761419: 40S ribosomal protein S28 [K02979]
* 109753776: 40S ribosomal protein S29 [K02980]
* 109743535: 40S ribosomal protein S29 [K02980]
* 109784388: 40S ribosomal protein S30 [K02983]
* 109742335: 40S ribosomal protein S30 [K02983]
* 109744617: 40S ribosomal protein Sa-2-like [K02998]
* 109757090: 40S ribosomal protein Sa-2-like [K02998]
* 109782125: 50S ribosomal protein L1, chloroplastic [K02863]
* 109787443: 50S ribosomal protein L3-2, chloroplastic [K02906]
* 109733036: 50S ribosomal protein L3, chloroplastic-like [K02906]
* 109755121: uncharacterized protein LOC109755121 [K02926]
* 109779279: 50S ribosomal protein L4, chloroplastic [K02926]
* 109763226: uncharacterized protein LOC109763226 [K02926]
* 109768156: 50S ribosomal protein L5, chloroplastic [K02931]
* 109741227: uncharacterized protein LOC109741227 [K02933]
* 109747325: uncharacterized protein LOC109747325 [K02933]
* 109735094: 50S ribosomal protein L6, chloroplastic [K02933]
* 109783615: 50S ribosomal protein L12-2, chloroplastic [K02935]
* 109762382: uncharacterized protein LOC109762382 [K02935]
* 109761967: 50S ribosomal protein L12, chloroplastic-like [K02935]
* 109773362: uncharacterized protein LOC109773362 [K02935]
* 109754778: uncharacterized protein LOC109754778 [K02935]
* 109756891: uncharacterized protein LOC109756891 [K02935]
* 109766155: uncharacterized protein LOC109766155 [K02939]
* 109743618: 50S ribosomal protein L9, chloroplastic [K02939]
* 109782830: 50S ribosomal protein L10, chloroplastic-like [K02864]
* 109785672: 50S ribosomal protein L10, chloroplastic-like [K02864]
* 109751533: uncharacterized protein LOC109751533 [K02867]
* 109783217: 54S ribosomal protein L19, mitochondrial-like [K02867]
* 109736583: 50S ribosomal protein L11, chloroplastic [K02867]
* 109762414: uncharacterized protein LOC109762414 [K02871]
* 109782430: uncharacterized protein LOC109782430 [K02871]
* 109764966: 50S ribosomal protein HLP, mitochondrial-like [K02874]
* 109769440: 50S ribosomal protein HLP, mitochondrial-like [K02874]
* 109776839: uncharacterized protein LOC109776839 [K02876]
* 109764400: 50S ribosomal protein L15, chloroplastic [K02876]
* 109786239: uncharacterized protein LOC109786239 [K02879]
* 109749709: uncharacterized protein LOC109749709 [K02879]
* 109760244: uncharacterized protein LOC109760244 [K02879]
* 109751748: 50S ribosomal protein L18, chloroplastic-like [K02881]
* 109752352: 39S ribosomal protein L18, mitochondrial [K02881]
* 109741841: uncharacterized protein LOC109741841 [K02881]
* 109746034: uncharacterized protein LOC109746034 [K02881]
* 109770274: 50S ribosomal protein L19, chloroplastic-like [K02884]
* 109764697: uncharacterized protein LOC109764697 [K02887]
* 109772379: uncharacterized protein LOC109772379 [K02887]
* 109746298: 50S ribosomal protein L21, mitochondrial [K02888]
* 109764008: 50S ribosomal protein L21, chloroplastic [K02888]
* 109764883: 39S ribosomal protein L22, mitochondrial-like [K02890]
* 109742022: 39S ribosomal protein L22, mitochondrial-like [K02890]
* 109767372: uncharacterized protein LOC109767372 [K02892]
* 109742735: 50S ribosomal protein L24, chloroplastic [K02895]
* 109773139: uncharacterized protein LOC109773139 [K02895]
* 109752499: uncharacterized protein LOC109752499 [K02897]
* 109746420: uncharacterized protein LOC109746420 [K02897]
* 109777387: uncharacterized protein LOC109777387 [K02899]
* 109747170: 50S ribosomal protein L27, chloroplastic [K02899]
* 109744511: uncharacterized protein LOC109744511 [K02899]
* 109734575: 50S ribosomal protein L28, chloroplastic [K02902]
* 109783378: 54S ribosomal protein L24, mitochondrial [K02902]
* 109757409: 50S ribosomal protein L29, chloroplastic [K02904]
* 109754306: uncharacterized protein LOC109754306 [K02907]
* 109763889: uncharacterized protein LOC109763889 [K02909]
* 109764359: uncharacterized protein LOC109764359 [K02911]
* 109770027: uncharacterized protein LOC109770027 [K02914]
* 109731918: 50S ribosomal protein L34, chloroplastic [K02914]
* 109751935: 50S ribosomal protein L35, chloroplastic [K02916]
* 109786548: uncharacterized protein LOC109786548 [K02919]
* 109739478: 60S ribosomal protein L3-like [K02925]
* 109767329: 60S ribosomal protein L3 [K02925]
* 109772524: 60S ribosomal protein L4-1-like [K02930]
* 109752168: 60S ribosomal protein L4-1-like [K02930]
* 109753177: 60S ribosomal protein L5-1 [K02932]
* 109756380: 60S ribosomal protein L5-1-like [K02932]
* 109769755: 60S ribosomal protein L5-1-like [K02932]
* 109749280: uncharacterized protein LOC109749280 isoform X1 [K02932]
* 109779616: 60S ribosomal protein L6-like [K02934]
* 109786695: 60S ribosomal protein L6-like [K02934]
* 109756619: 60S ribosomal protein L6-like [K02934]
* 109737547: 60S ribosomal protein L7-2-like [K02937]
* 109735960: 60S ribosomal protein L7-2-like [K02937]
* 109743465: 60S ribosomal protein L7-2-like [K02937]
* 109768980: uncharacterized protein LOC109768980 [K02937]
* 109769114: 60S ribosomal protein L7a-1-like [K02936]
* 109779293: 60S ribosomal protein L7a-1 [K02936]
* 109765040: uncharacterized protein LOC109765040 [K02936]
* 109736001: 60S ribosomal protein L8 [K02938]
* 109782995: 60S ribosomal protein L8-like [K02938]
* 109749644: 60S ribosomal protein L8 [K02938]
* 109748605: 60S ribosomal protein L8 [K02938]
* 109740160: 60S ribosomal protein L9 [K02940]
* 109738499: 60S ribosomal protein L9-like [K02940]
* 109769205: 60S ribosomal protein L9-like [K02940]
* 109771157: 60S ribosomal protein L9-like [K02940]
* 109782630: 60S ribosomal protein L10-1 [K02866]
* 109756208: 60S ribosomal protein L10-like [K02866]
* 109732583: 60S ribosomal protein L10-2 [K02866]
* 109768886: 60S ribosomal protein L10a-like [K02865]
* 109774312: 60S ribosomal protein L10a [K02865]
* 109733743: 60S ribosomal protein L10a-like [K02865]
* 109752788: 60S ribosomal protein L11-like [K02868]
* 109769465: 60S ribosomal protein L11 [K02868]
* 109741423: 60S ribosomal protein L12 [K02870]
* 109737243: 60S ribosomal protein L12-3 [K02870]
* 109740471: 60S ribosomal protein L13-1-like [K02873]
* 109773266: 60S ribosomal protein L13-1-like [K02873]
* 109782279: uncharacterized protein LOC109782279 [K02873]
* 109737919: 60S ribosomal protein L13a-4 [K02872]
* 109759828: 60S ribosomal protein L13a-like [K02872]
* 109762649: 60S ribosomal protein L13a-4-like [K02872]
* 109759231: 60S ribosomal protein L14-1 [K02875]
* 109743670: 60S ribosomal protein L14-1-like [K02875]
* 109731413: 60S ribosomal protein L15-2 [K02877]
* 109733134: 60S ribosomal protein L15-2-like [K02877]
* 109749948: 60S ribosomal protein L17-1 [K02880]
* 109768552: 60S ribosomal protein L17-2 [K02880]
* 109740655: 60S ribosomal protein L18-3-like [K02883]
* 109781255: 60S ribosomal protein L18-2-like [K02883]
* 109747672: 60S ribosomal protein L18-2-like [K02883]
* 109778916: 60S ribosomal protein L18a [K02882]
* 109746477: 60S ribosomal protein L18a-like [K02882]
* 109761863: 60S ribosomal protein L19-1-like [K02885]
* 109755800: 60S ribosomal protein L19-1-like [K02885]
* 109781259: 60S ribosomal protein L19-1-like isoform X1 [K02885]
* 109749422: 60S ribosomal protein L21-1 [K02889]
* 109768158: 60S ribosomal protein L21-2-like [K02889]
* 109735335: 60S ribosomal protein L22-2-like [K02891]
* 109783263: 60S ribosomal protein L22-2-like [K02891]
* 109756308: 60S ribosomal protein L23-like [K02894]
* 109779043: 60S ribosomal protein L23 [K02894]
* 109771914: 60S ribosomal protein L23 [K02894]
* 109758079: 60S ribosomal protein L23A-like [K02893]
* 109766749: 60S ribosomal protein L24 [K02896]
* 109784768: 60S ribosomal protein L24-like [K02896]
* 109769437: probable ribosome biogenesis protein RLP24 [K02896]
* 109776324: 60S ribosomal protein L26-1-like [K02898]
* 109760947: 60S ribosomal protein L27-3-like [K02901]
* 109746096: 60S ribosomal protein L27-3-like [K02901]
* 109771699: 60S ribosomal protein L27a-3-like [K02900]
* 109784723: uncharacterized protein LOC109784723 [K02903]
* 109751620: 60S ribosomal protein L28-1-like [K02903]
* 109733807: 60S ribosomal protein L28-1-like [K02903]
* 109758751: 60S ribosomal protein L28-1-like isoform X1 [K02903]
* 109758799: 60S ribosomal protein L29-1-like [K02905]
* 109761885: 60S ribosomal protein L30-like [K02908]
* 109767269: 60S ribosomal protein L30 [K02908]
* 109763066: 60S ribosomal protein L30 [K02908]
* 109778799: 60S ribosomal protein L31 [K02910]
* 109770639: 60S ribosomal protein L31 [K02910]
* 109781519: 60S ribosomal protein L32-1-like [K02912]
* 109781522: 60S ribosomal protein L32-1-like [K02912]
* 109787498: 60S ribosomal protein L32-1-like [K02912]
* 109731963: 60S ribosomal protein L32-1 [K02912]
* 109770492: 60S ribosomal protein L34 [K02915]
* 109741372: 60S ribosomal protein L34-like [K02915]
* 109732903: 60S ribosomal protein L34 [K02915]
* 109738176: 60S ribosomal protein L35-2 [K02918]
* 109768702: 60S ribosomal protein L35-3-like [K02918]
* 109778733: 60S ribosomal protein L35a-1-like [K02917]
* 109765726: 60S ribosomal protein L35a-1-like [K02917]
* 109750851: 60S ribosomal protein L35a-1-like [K02917]
* 109749263: 60S ribosomal protein L35a-1-like [K02917]
* 109769047: 60S ribosomal protein L35a-1-like [K02917]
* 109785260: 60S ribosomal protein L36-3-like [K02920]
* 109783401: 60S ribosomal protein L36-3-like [K02920]
* 109753823: 60S ribosomal protein L36-3-like [K02920]
* 109760661: 60S ribosomal protein L36-2-like [K02920]
* 109732655: 60S ribosomal protein L36-3-like [K02920]
* 109783400: uncharacterized protein LOC109783400 [K02920]
* 109779040: 60S ribosomal protein L37-2 [K02922]
* 109751794: 60S ribosomal protein L37-2-like [K02922]
* 109767873: 60S ribosomal protein L37a-1 isoform X1 [K02921]
* 109772707: 60S ribosomal protein L37a-1 isoform X1 [K02921]
* 109743912: 60S ribosomal protein L37a-1 [K02921]
* 109784704: 60S ribosomal protein L38-like [K02923]
* 109781198: 60S ribosomal protein L38 [K02923]
* 109773162: 60S ribosomal protein L38 [K02923]
* 109779488: 60S ribosomal protein L39 [K02924]
* 109770750: 60S ribosomal protein L39 [K02924]
* 109777755: ubiquitin-like [K02927]
* 109776077: ubiquitin-like [K02927]
* 109760330: ubiquitin-like [K02927]
* 109785874: ubiquitin-like [K02927]
* 109785875: ubiquitin-like [K02927]
* 109785876: ubiquitin-like [K02927]
* 109745764: ubiquitin-like [K02927]
* 109758476: ubiquitin-like [K02927]
* 109735885: ubiquitin-like [K02927]
* 109747021: ubiquitin-like [K02927]
* 109747022: ubiquitin-like [K02927]
* 109747025: ubiquitin-like [K02927]
* 109763603: ubiquitin-like [K02927]
* 109771507: ubiquitin-like [K02927]
* 109774320: ubiquitin-60S ribosomal protein L40-2 [K02927]
* 109736294: ubiquitin-like [K02927]
* 109736296: ubiquitin-like [K02927]
* 109774013: ubiquitin-60S ribosomal protein L40-2 [K02927]
* 109773580: ubiquitin-like [K02927]
* 109777673: ubiquitin-like [K02927]
* 109776546: 60S ribosomal protein L36a [K02929]
* 109748907: 60S ribosomal protein L36a [K02929]
* 109763812: 60S ribosomal protein L36a [K02929]
* 109785437: 60S ribosomal protein L36a [K02929]
* 109780079: 60S ribosomal protein L36a [K02929]
* 109758262: 60S acidic ribosomal protein P0 [K02941]
* 109745645: 60S acidic ribosomal protein P0-like [K02941]
* 109785184: 60S acidic ribosomal protein P3-like [K02942]
* 109753226: 60S acidic ribosomal protein P1-like [K02942]
* 109780273: 60S acidic ribosomal protein P2A-like [K02943]
* 109770724: 60S acidic ribosomal protein P2B-like [K02943]
* 109744474: 60S acidic ribosomal protein P2A [K02943]

Name of this pathway: Ribosome - Aegilops tauschii (wheat D)
KEGG pathway ats03010
Class: Genetic Information Processing > Translation
